Organism: Actinophytocola xanthii. Proteins placed by automatic annotation (unreviewed entries).

Sub-pathway: (S)-malate from isocitrate
Step 2 of 2: malate synthase (EC 2.3.3.9). Genes: BU204_27650 (A0A1Q8CG18)
  glyoxylate + acetyl-CoA + H2O = (S)-malate + CoA + H(+) [RHEA:18181]

Pathway: glyoxylate cycle (carbohydrate metabolism) in Actinophytocola xanthii.
